L-proline biosynthesis in Salibacterium salarium

Class: Amino-acid biosynthesis. Proteins placed by automatic annotation (unreviewed entries).

Sub-pathway: L-glutamate 5-semialdehyde from L-glutamate
Step 1 of 2: glutamate 5-kinase (EC 2.7.2.11). Genes: proB (D7Z54_30385, A0A3R9NZK2), proB (D7Z54_22735, A0A3R9QIG9)
  L-glutamate + ATP = L-glutamyl 5-phosphate + ADP [RHEA:14877]
Step 2 of 2: glutamate-5-semialdehyde dehydrogenase (EC 1.2.1.41). Genes: proA (D7Z54_30380, A0A3R9QFR1), proA (D7Z54_22730, A0A428MYE7)
  L-glutamate 5-semialdehyde + phosphate + NADP(+) = L-glutamyl 5-phosphate + NADPH + H(+) [RHEA:19541]

Sub-pathway: L-glutamate 5-semialdehyde from L-ornithine
Step 1 of 1: ornithine aminotransferase (EC 2.6.1.13). Genes: rocD (D7Z54_07705, A0A428N6F4)
  a 2-oxocarboxylate + L-ornithine = L-glutamate 5-semialdehyde + an L-alpha-amino acid [RHEA:13877]

Sub-pathway: L-proline from L-glutamate 5-semialdehyde
Step 1 of 1: pyrroline-5-carboxylate reductase (EC 1.5.1.2). Genes: proC (D7Z54_22725, A0A428MYB7)
  L-proline + NADP(+) = (S)-1-pyrroline-5-carboxylate + NADPH + 2 H(+) [RHEA:14109]
  L-proline + NAD(+) = (S)-1-pyrroline-5-carboxylate + NADH + 2 H(+) [RHEA:14105]
